Molybdopterin biosynthesis in Anaerobacillus alkalilacustris

Class: Cofactor biosynthesis. Proteins placed by automatic annotation (unreviewed entries).

Member: molybdopterin molybdotransferase (EC 2.10.1.1). Genes: BKP37_18265 (A0A1S2LE19), BKP37_13795 (A0A1S2LJY0), BKP37_13800 (A0A1S2LK82)
  adenylyl-molybdopterin + molybdate = Mo-molybdopterin + AMP + H(+) [RHEA:35047]
Member: GTP 3',8-cyclase (EC 4.1.99.22). Genes: moaA (BKP37_16320, A0A1S2LGK5)
  GTP + AH2 + S-adenosyl-L-methionine = (8S)-3',8-cyclo-7,8-dihydroguanosine 5'-triphosphate + 5'-deoxyadenosine + L-methionine + A + H(+) [RHEA:49576]
Member: cyclic pyranopterin monophosphate synthase (EC 4.6.1.17). Genes: moaC (BKP37_15895, A0A1S2LG52)
  (8S)-3',8-cyclo-7,8-dihydroguanosine 5'-triphosphate = cyclic pyranopterin phosphate + diphosphate [RHEA:49580]
Other members. Genes: BKP37_18250 (A0A1S2LFK0), BKP37_07765 (A0A1S2LQS2)
